Organism: Bifidobacterium boum. Proteins placed by automatic annotation (unreviewed entries).

Other members. Genes: BBOU_1564 (A0A086ZIX2), BBOU_1008 (A0A086ZKI7)

Pathway: L-methionine biosynthesis via salvage pathway (amino-acid biosynthesis) in Bifidobacterium boum.
